Organism: Elaeis guineensis
Source: MapMan bin assignment (PLAZA 5.0)

Genes assigned to this bin (2):
- p5.00_sc00081_p0022
- p5.00_sc00081_p0020

MapMan bin: Protein biosynthesis > organelle machinery > mitochondrial ribosome > small ribosomal subunit proteome > component mtRPS18
Identifier: 17.7.1.2.16
Parent bin: Protein biosynthesis > organelle machinery > mitochondrial ribosome > small ribosomal subunit proteome
